ecMitoYeast_batch_w_carriers (mitoYeast-GEM): Oxidative phosphorylation
Organism: Saccharomyces cerevisiae S288C
23 reactions and 31 genes.

- ATP + H2O -> pmet_r_0227 in the cytoplasm. ATPase, cytosolic (arm), encoded by (PMP1 and PMP2 and PMA1) or (PMP1 and PMP2 and PMA2) or YND1.
- 9.2593e-05 holo_prot_P05030 [cytoplasm] + 9.2593e-05 holo_prot_P32903 [cytoplasm] + 9.2593e-05 holo_prot_P40975 [cytoplasm] + pmet_r_0227 [cytoplasm] -> ADP [cytoplasm] + H+ [extracellular] + phosphate [cytoplasm]. ATPase, cytosolic (No1), encoded by PMP1 and PMP2 and PMA1.
- 9.2593e-05 holo_prot_P19657 [cytoplasm] + 9.2593e-05 holo_prot_P32903 [cytoplasm] + 9.2593e-05 holo_prot_P40975 [cytoplasm] + pmet_r_0227 [cytoplasm] -> ADP [cytoplasm] + H+ [extracellular] + phosphate [cytoplasm]. ATPase, cytosolic (No2), encoded by PMP1 and PMP2 and PMA2.
- farnesyl diphosphate [mitochondrion] + ferroheme b [mitochondrion] + H2O [mitochondrion] + 8.4175e-05 holo_prot_P21592 [mitochondrial membrane] -> diphosphate [mitochondrion] + heme o [mitochondrion]. Heme O synthase (No1), encoded by COX10.
- diphosphate + H2O + 1.0684e-06 holo_prot_P00817 -> H+ + 2 phosphate in the cytoplasm. inorganic diphosphatase (No1), encoded by IPP1.
- diphosphate + H2O + 1.0684e-06 holo_prot_P28239 -> H+ + 2 phosphate in the mitochondrion. inorganic diphosphatase (No1), encoded by PPA2.
- ATP [cytoplasm] + H+ [cytoplasm] + H2O [cytoplasm] + 7.1225e-07 holo_prot_P16140 [cytoplasm] + 7.1225e-07 holo_prot_P17255 [cytoplasm] + 7.1225e-07 holo_prot_P22203 [cytoplasm] + 7.1225e-07 holo_prot_P23968 [cytoplasm] + 7.1225e-07 holo_prot_P25515 [cytoplasm] + 7.1225e-07 holo_prot_P31412 [cytoplasm] + 7.1225e-07 holo_prot_P32366 [cytoplasm] + 7.1225e-07 holo_prot_P32610 [cytoplasm] + 7.1225e-07 holo_prot_P32842 [cytoplasm] + 7.1225e-07 holo_prot_P37296 [cytoplasm] + 7.1225e-07 holo_prot_P39111 [cytoplasm] + 7.1225e-07 holo_prot_P41807 [cytoplasm] + 7.1225e-07 holo_prot_P48836 [cytoplasm] -> ADP [cytoplasm] + 2 H+ [Golgi] + phosphate [cytoplasm]. V-ATPase, Golgi (No1), encoded by VMA2 and VMA1 and VMA3 and VMA8 and VMA7 and VMA16 and VMA10 and VMA5 and VMA6 and STV1 and VMA4 and VMA11 and VMA13.
- ATP [cytoplasm] + H+ [cytoplasm] + H2O [cytoplasm] + 7.1225e-07 holo_prot_P16140 [cytoplasm] + 7.1225e-07 holo_prot_P17255 [cytoplasm] + 7.1225e-07 holo_prot_P22203 [cytoplasm] + 7.1225e-07 holo_prot_P23968 [cytoplasm] + 7.1225e-07 holo_prot_P25515 [cytoplasm] + 7.1225e-07 holo_prot_P31412 [cytoplasm] + 7.1225e-07 holo_prot_P32366 [cytoplasm] + 7.1225e-07 holo_prot_P32563 [cytoplasm] + 7.1225e-07 holo_prot_P32610 [cytoplasm] + 7.1225e-07 holo_prot_P32842 [cytoplasm] + 7.1225e-07 holo_prot_P39111 [cytoplasm] + 7.1225e-07 holo_prot_P41807 [cytoplasm] + 7.1225e-07 holo_prot_P48836 [cytoplasm] -> ADP [cytoplasm] + 2 H+ [vacuole] + phosphate [cytoplasm]. V-ATPase, vacuole (No1), encoded by VMA2 and VMA1 and VMA3 and VMA8 and VMA7 and VMA16 and VMA10 and VMA5 and VMA6 and VPH1 and VMA4 and VMA11 and VMA13.
- acetyl-CoA + ACP1 -> acetyl-ACP + CoA in the mitochondrion. acetyl-CoA ACP transacylase, encoded by ACP1.
- acetyl-ACP + CoA -> acetyl-CoA + ACP1 in the mitochondrion. acetyl-CoA ACP transacylase (reversible), encoded by ACP1.
- malonyl-CoA + ACP1 + 2.7778e-06 holo_prot_P32463 + 2.7778e-06 holo_prot_Q12283 -> carboxyacetyl-ACP + CoA in the mitochondrion. malonyl-CoA-ACP transacylase (No1), encoded by ACP1 and MCT1.
- acetyl-ACP + carboxyacetyl-ACP + H+ + 5.0413e-07 holo_prot_P32463 + 5.0413e-07 holo_prot_P39525 -> CO2 + ACP1 + acetoacetyl-ACP in the mitochondrion. B-ketoacyl-ACP synthase (acetoacetyl-ACP) (No1), encoded by CEM1 and ACP1.
- carboxyacetyl-ACP + H+ + butanoyl-ACP + 5.0413e-07 holo_prot_P32463 + 5.0413e-07 holo_prot_P39525 -> CO2 + ACP1 + 3-oxo-hexanoyl-ACP in the mitochondrion. B-ketoacyl-ACP synthase (3-oxo-hexanoyl-ACP) (No1), encoded by CEM1 and ACP1.
- carboxyacetyl-ACP + H+ + hexanoyl-ACP + 5.0413e-07 holo_prot_P32463 + 5.0413e-07 holo_prot_P39525 -> CO2 + ACP1 + 3-oxo-octanoyl-ACP in the mitochondrion. B-ketoacyl-ACP synthase (3-oxo-octanoyl-ACP) (No1), encoded by CEM1 and ACP1.
- carboxyacetyl-ACP + CoA + 0.00023148 holo_prot_P32463 + 0.00023148 holo_prot_Q12283 -> malonyl-CoA + ACP1 in the mitochondrion. malonyl-CoA-ACP transacylase (reversible) (No1), encoded by ACP1 and MCT1.
- succinate [mitochondrion] + ubiquinone-6 [mitochondrial membrane] -> pmet_r_1021 [mitochondrion]. succinate dehydrogenase (ubiquinone-6) (arm), encoded by (SDH4 and SDH9 and SDH3 and SDH2) or (SDH4 and SDH3 and SDH1 and SDH2) or (SHH4 and SDH9 and SDH3 and SDH2).
- 1.6633e-06 holo_prot_P21801 [mitochondrial membrane] + 1.6633e-06 holo_prot_P33421 [mitochondrial membrane] + 1.6633e-06 holo_prot_P37298 [mitochondrial membrane] + 1.6633e-06 holo_prot_P47052 [mitochondrial membrane] + pmet_r_1021 [mitochondrion] -> fumarate [mitochondrion] + ubiquinol-6 [mitochondrial membrane]. succinate dehydrogenase (ubiquinone-6) (No1), encoded by SDH4 and SDH9 and SDH3 and SDH2.
- fumarate [mitochondrion] + ubiquinol-6 [mitochondrial membrane] -> pmet_r_1021_REV [mitochondrion]. succinate dehydrogenase (ubiquinone-6) (reversible) (arm), encoded by (SDH4 and SDH9 and SDH3 and SDH2) or (SDH4 and SDH3 and SDH1 and SDH2) or (SHH4 and SDH9 and SDH3 and SDH2).
- 3.4897e-06 holo_prot_P21801 [mitochondrial membrane] + 3.4897e-06 holo_prot_P33421 [mitochondrial membrane] + 3.4897e-06 holo_prot_P37298 [mitochondrial membrane] + 3.4897e-06 holo_prot_P47052 [mitochondrial membrane] + pmet_r_1021_REV [mitochondrion] -> succinate [mitochondrion] + ubiquinone-6 [mitochondrial membrane]. succinate dehydrogenase (ubiquinone-6) (reversible) (No1), encoded by SDH4 and SDH9 and SDH3 and SDH2.
- 3.4897e-06 holo_prot_P21801 [mitochondrial membrane] + 3.4897e-06 holo_prot_P33421 [mitochondrial membrane] + 3.4897e-06 holo_prot_P37298 [mitochondrial membrane] + 3.4897e-06 holo_prot_Q00711 [mitochondrial membrane] + pmet_r_1021_REV [mitochondrion] -> succinate [mitochondrion] + ubiquinone-6 [mitochondrial membrane]. succinate dehydrogenase (ubiquinone-6) (reversible) (No2), encoded by SDH4 and SDH3 and SDH1 and SDH2.
- 3.4897e-06 holo_prot_P21801 [mitochondrial membrane] + 3.4897e-06 holo_prot_P33421 [mitochondrial membrane] + 3.4897e-06 holo_prot_P47052 [mitochondrial membrane] + 3.4897e-06 holo_prot_Q06236 [mitochondrial membrane] + pmet_r_1021_REV [mitochondrion] -> succinate [mitochondrion] + ubiquinone-6 [mitochondrial membrane]. succinate dehydrogenase (ubiquinone-6) (reversible) (No3), encoded by SHH4 and SDH9 and SDH3 and SDH2.
- 1.6633e-06 holo_prot_P21801 [mitochondrial membrane] + 1.6633e-06 holo_prot_P33421 [mitochondrial membrane] + 1.6633e-06 holo_prot_P37298 [mitochondrial membrane] + 1.6633e-06 holo_prot_Q00711 [mitochondrial membrane] + pmet_r_1021 [mitochondrion] -> fumarate [mitochondrion] + ubiquinol-6 [mitochondrial membrane]. succinate dehydrogenase (ubiquinone-6) (No2), encoded by SDH4 and SDH3 and SDH1 and SDH2.
- 1.6633e-06 holo_prot_P21801 [mitochondrial membrane] + 1.6633e-06 holo_prot_P33421 [mitochondrial membrane] + 1.6633e-06 holo_prot_P47052 [mitochondrial membrane] + 1.6633e-06 holo_prot_Q06236 [mitochondrial membrane] + pmet_r_1021 [mitochondrion] -> fumarate [mitochondrion] + ubiquinol-6 [mitochondrial membrane]. succinate dehydrogenase (ubiquinone-6) (No3), encoded by SHH4 and SDH9 and SDH3 and SDH2.

Genes: ACP1, PMP1, PMP2, PMA1, PMA2, YND1, COX10, IPP1, PPA2, MCT1, SDH4, SDH9, SDH3, SDH2, SDH1, SHH4, CEM1, VMA2, VMA1, VMA3, VMA8, VMA7, VMA16, VMA10, VMA5, VMA6, STV1, VMA4, VMA11, VMA13, VPH1